Organism: Saccharum spontaneum
Source: MapMan bin assignment (PLAZA 5.0)

Catalytic subunit LCB1 (5):
Sspon.01G0037320-1P, Sspon.01G0037320-2D, Sspon.01G0037340-1B, Sspon.01G0037340-2C, Sspon.01G0037340-3D

Catalytic subunit LCB2 (8):
Sspon.06G0025180-1B, Sspon.03G0027670-1B, Sspon.06G0025170-1B, Sspon.06G0014550-2C, Sspon.06G0025170-2C, Sspon.06G0025170-3D, Sspon.06G0014560-1A, Sspon.03G0027670-2C

Small regulatory subunit ssSPT (7):
Sspon.02G0019720-1A, Sspon.02G0019720-2B, Sspon.02G0019720-4D, Sspon.02G0019720-3C, Sspon.03G0003320-3D, Sspon.03G0003320-2C, Sspon.05G0024510-1B

MapMan bin: Lipid metabolism > sphingolipid biosynthesis > serine C-palmitoyltransferase complex
Identifier: 5.4.1
Parent bin: Lipid metabolism > sphingolipid biosynthesis
Child terms with annotated genes: Lipid metabolism > sphingolipid biosynthesis > serine C-palmitoyltransferase complex > catalytic subunit LCB1 (5); Lipid metabolism > sphingolipid biosynthesis > serine C-palmitoyltransferase complex > catalytic subunit LCB2 (8); Lipid metabolism > sphingolipid biosynthesis > serine C-palmitoyltransferase complex > small regulatory subunit ssSPT (7)
